Gut microbiome atlas model msp_0667: Glycerolipid metabolism
Organism: unclassified Prevotellaceae (metagenomic species pangenome msp_0667)
10 reactions.
The model file names no subsystems; reactions are grouped by the subsystem or pathway that their identifiers have in BiGG, VMH, KEGG or MetaCyc, so a group may be only a fragment of its pathway.

1. Glycerol:NAD+ oxidoreductase, EC 1.1.1.1, 1.1.1.2, 1.1.1.21, 1.1.1.72
   NADH + H+ + D-Glyceraldehyde -> NAD + Glycerol  (cytosol)

2. Glycerol:NADP+ oxidoreductase, EC 1.1.1.1, 1.1.1.2, 1.1.1.21, 1.1.1.72
   NADPH + H+ + D-Glyceraldehyde -> NADP + Glycerol  (cytosol)

3. D-Glyceraldehyde:NAD+ oxidoreductase, EC 1.2.1.3
   H2O + NAD + D-Glyceraldehyde -> NADH + 2 H+ + Glycerate  (cytosol)

4. propane-1,3-diol:NAD+ 1-oxidoreductase, EC 1.1.1.202
   NADH + H+ + 3-Hydroxypropanal -> NAD + 1,3-Propanediol  (cytosol)

5. 1-acylglycerol-3-phosphate O-acyltransferase, EC 2.3.1.51
   1-Acyl-sn-glycerol 3-phosphate + Acyl-CoA -> CoA + 1,2-diacyl-sn-glycerol 3-phosphate  (cytosol)

6. Digalactosyl-diacylglycerol galactohydrolase, EC 3.2.1.22
   H2O + DGDG -> Galactose + MGDG  (cytosol)

7. ATP:1,2-diacylglycerol 3-phosphotransferase, EC 2.7.1.107
   ATP + 1,2-Diacyl-sn-glycerol -> ADP + 1,2-diacyl-sn-glycerol 3-phosphate  (cytosol)

8. UDPglucose:1,2-diacylglycerol 3-D-glucosyltransferase, EC 2.4.1.157
   UDP-glucose + 1,2-Diacyl-sn-glycerol <-> UDP + Glcbeta1->3acyl2Gro  (cytosol)

9. Diglucosyl diacylglycerol synthase, EC 2.4.1.-
   UDP-glucose + Glcbeta1->3acyl2Gro <-> UDP + Diglucosyl-diacylglycerol  (cytosol)

10. Phosphatidylglycerol:membrane-derived-oligosaccharide-D-glucose, EC 2.7.8.20
   Phosphatidylglycerol + Diglucosyl-diacylglycerol <-> 1,2-Diacyl-sn-glycerol + Glycerophosphoglycoglycerolipid  (cytosol)